One subsystem of EMBL GEMs Novosphingobium barchaimii LL02, a genome-scale metabolic model of Novosphingobium barchaimii LL02: 4 reactions and 5 genes.
The model file names no subsystems; reactions are grouped by the subsystem or pathway that their identifiers have in BiGG, VMH, KEGG or MetaCyc, so a group may be only a fragment of its pathway.

- ATP + L-Glutamate + Ammonium -> ADP + L-Glutamine + H+ + Phosphate in the cytosol. Glutamine synthetase (EC 6.3.1.2), encoded by WP_059151925.1.
- L-Glutamine + H2O -> L-Glutamate + Ammonium in the cytosol. Glutaminase (EC 6.3.5.5), encoded by WP_082699599.1.
- L-Glutamate + H2O + NAD+ -> 2-Oxoglutarate + H+ + NADH + Ammonium in the cytosol. Glutamate dehydrogenase  NAD (EC 1.4.1.4), encoded by WP_059151704.1.
- 2-Oxoglutarate + L-Glutamine + H+ + NADPH -> 2 L-Glutamate + NADP+ in the cytosol. Glutamate synthase (NADPH) (EC 1.4.1.13), encoded by WP_059152779.1 and WP_059152780.1.

Subsystem: Glutamate metabolism